IMP biosynthesis via de novo pathway in Sedimentisphaera salicampi

Class: Purine metabolism. Proteins placed by automatic annotation (unreviewed entries).

Sub-pathway: 5-amino-1-(5-phospho-D-ribosyl)imidazole from N(2)-formyl-N(1)-(5-phospho-D-ribosyl)glycinamide
Step 1 of 2: phosphoribosylformylglycinamidine synthase (EC 6.3.5.3). Genes: purL_2 (STSP1_01096, A0A1W6LLR7)
  N(2)-formyl-N(1)-(5-phospho-beta-D-ribosyl)glycinamide + L-glutamine + ATP + H2O = 2-formamido-N(1)-(5-O-phospho-beta-D-ribosyl)acetamidine + L-glutamate + ADP + phosphate + H(+) [RHEA:17129]
Step 2 of 2: phosphoribosylformylglycinamidine cyclo-ligase (EC 6.3.3.1). Genes: purM (STSP1_01283, A0A1W6LM68)
  2-formamido-N(1)-(5-O-phospho-beta-D-ribosyl)acetamidine + ATP = 5-amino-1-(5-phospho-beta-D-ribosyl)imidazole + ADP + phosphate + H(+) [RHEA:23032]

Sub-pathway: 5-amino-1-(5-phospho-D-ribosyl)imidazole-4-carboxylate from 5-amino-1-(5-phospho-D-ribosyl)imidazole (N5-CAIR route)
Step 2 of 2: 5-(carboxyamino)imidazole ribonucleotide mutase (EC 5.4.99.18). Genes: purE (STSP1_00340, A0A1W6LJL2)
  5-carboxyamino-1-(5-phospho-D-ribosyl)imidazole + H(+) = 5-amino-1-(5-phospho-D-ribosyl)imidazole-4-carboxylate [RHEA:13193]

Sub-pathway: 5-amino-1-(5-phospho-D-ribosyl)imidazole-4-carboxamide from 5-amino-1-(5-phospho-D-ribosyl)imidazole-4-carboxylate
Step 1 of 2: phosphoribosylaminoimidazolesuccinocarboxamide synthase (EC 6.3.2.6). Genes: purC (STSP1_01413, A0A1W6LMJ9)
  5-amino-1-(5-phospho-D-ribosyl)imidazole-4-carboxylate + L-aspartate + ATP = (2S)-2-[5-amino-1-(5-phospho-beta-D-ribosyl)imidazole-4-carboxamido]succinate + ADP + phosphate + 2 H(+) [RHEA:22628]
Step 2 of 2: adenylosuccinate lyase (EC 4.3.2.2). Genes: purB (STSP1_02236, A0A1W6LPV5)
  N(6)-(1,2-dicarboxyethyl)-AMP = fumarate + AMP [RHEA:16853]
  (2S)-2-[5-amino-1-(5-phospho-beta-D-ribosyl)imidazole-4-carboxamido]succinate = 5-amino-1-(5-phospho-beta-D-ribosyl)imidazole-4-carboxamide + fumarate [RHEA:23920]

Sub-pathway: IMP from 5-formamido-1-(5-phospho-D-ribosyl)imidazole-4-carboxamide
Step 1 of 1: IMP cyclohydrolase (EC 3.5.4.10); phosphoribosylaminoimidazolecarboxamide formyltransferase (EC 2.1.2.3). Genes: purH (STSP1_02006, A0A1W6LPB6)
  IMP + H2O = 5-formamido-1-(5-phospho-D-ribosyl)imidazole-4-carboxamide [RHEA:18445]
  (6R)-10-formyltetrahydrofolate + 5-amino-1-(5-phospho-beta-D-ribosyl)imidazole-4-carboxamide = 5-formamido-1-(5-phospho-D-ribosyl)imidazole-4-carboxamide + (6S)-5,6,7,8-tetrahydrofolate [RHEA:22192]

Sub-pathway: N(1)-(5-phospho-D-ribosyl)glycinamide from 5-phospho-alpha-D-ribose 1-diphosphate
Step 1 of 2: amidophosphoribosyltransferase (EC 2.4.2.14). Genes: purF (STSP1_01282, A0A1W6LM89)
  5-phospho-beta-D-ribosylamine + L-glutamate + diphosphate = 5-phospho-alpha-D-ribose 1-diphosphate + L-glutamine + H2O [RHEA:14905]
Step 2 of 2: phosphoribosylamine--glycine ligase (EC 6.3.4.13). Genes: purD (STSP1_02387, A0A1W6LQD6)
  5-phospho-beta-D-ribosylamine + glycine + ATP = N(1)-(5-phospho-beta-D-ribosyl)glycinamide + ADP + phosphate + H(+) [RHEA:17453]
